TRNA-queuosine biosynthesis in Flavobacterium succinicans

Class: tRNA modification. Proteins placed by automatic annotation (unreviewed entries).

Member: tRNA-guanosine(34) preQ1 transglycosylase (EC 2.4.2.29). Genes: tgt (FLB_05060, A0A199XTK6), tgt (SAMN05444143_101912, A0A1I4SNG5)
  7-aminomethyl-7-carbaguanine + guanosine(34) in tRNA = 7-aminomethyl-7-carbaguanosine(34) in tRNA + guanine [RHEA:24104]
Member: S-adenosylmethionine:tRNA ribosyltransferase-isomerase (EC 2.4.99.17). Genes: queA (FLB_03130, A0A199XV33), queA (SAMN05444143_10524, A0A1I4VJL5)
  7-aminomethyl-7-carbaguanosine(34) in tRNA + S-adenosyl-L-methionine = epoxyqueuosine(34) in tRNA + adenine + L-methionine + 2 H(+) [RHEA:32155]
Member: epoxyqueuosine reductase (EC 1.17.99.6). Genes: queG (SAMN05444143_101522, A0A1I4RV24)
  epoxyqueuosine(34) in tRNA + AH2 = queuosine(34) in tRNA + A + H2O [RHEA:32159]
